Nucleotide metabolism > purines > GMP biosynthesis > AMP deaminase activities > N6-methylated-AMP deaminase (MAPDA/ADAL)
Davidia involucrata, MapMan bin assignment (PLAZA 5.0)

Identifier: 6.1.2.1.2
Parent bin: Nucleotide metabolism > purines > GMP biosynthesis > AMP deaminase activities

Genes assigned to this bin (3):
- Dinv13869
- Dinv17816
- Dinv20033
